Organism: Mycolicibacterium peregrinum. Proteins placed by automatic annotation (unreviewed entries).

Member: purine-nucleoside phosphorylase (EC 2.4.2.1). Genes: EJD98_27135 (A0A4Z0HV10)
  a purine D-ribonucleoside + phosphate = a purine nucleobase + alpha-D-ribose 1-phosphate [RHEA:19805]
Member: purine-nucleoside phosphorylase (EC 2.4.2.1). Genes: EJD98_20895 (A0A1X2B632)
  a purine 2'-deoxy-D-ribonucleoside + phosphate = a purine nucleobase + 2-deoxy-alpha-D-ribose 1-phosphate [RHEA:36431]

Pathway: purine nucleoside salvage (purine metabolism) in Mycolicibacterium peregrinum.
